Organism: Aegilops tauschii
Source: MapMan bin assignment (PLAZA 5.0)

Genes assigned to this bin (1):
- AET4Gv20436700

MapMan bin: RNA processing > RNA 5'-end capping > CBP80-CBP20 mRNA Cap-Binding complex (CBC) > component CBP80
Identifier: 16.1.3.1
Parent bin: RNA processing > RNA 5'-end capping > CBP80-CBP20 mRNA Cap-Binding complex (CBC)
